Organism: Myotis davidii. Proteins placed by automatic annotation (unreviewed entries).

Sub-pathway: 5-amino-1-(5-phospho-D-ribosyl)imidazole from N(2)-formyl-N(1)-(5-phospho-D-ribosyl)glycinamide
Step 2 of 2: phosphoribosylformylglycinamidine cyclo-ligase (EC 6.3.3.1); phosphoribosylamine--glycine ligase (EC 6.3.4.13); phosphoribosylglycinamide formyltransferase 1 (EC 2.1.2.2). Genes: MDA_GLEAN10011990 (L5MHY8)
  2-formamido-N(1)-(5-O-phospho-beta-D-ribosyl)acetamidine + ATP = 5-amino-1-(5-phospho-beta-D-ribosyl)imidazole + ADP + phosphate + H(+) [RHEA:23032]
  5-phospho-beta-D-ribosylamine + glycine + ATP = N(1)-(5-phospho-beta-D-ribosyl)glycinamide + ADP + phosphate + H(+) [RHEA:17453]
  N(1)-(5-phospho-beta-D-ribosyl)glycinamide + (6R)-10-formyltetrahydrofolate = N(2)-formyl-N(1)-(5-phospho-beta-D-ribosyl)glycinamide + (6S)-5,6,7,8-tetrahydrofolate + H(+) [RHEA:15053]

Sub-pathway: N(1)-(5-phospho-D-ribosyl)glycinamide from 5-phospho-alpha-D-ribose 1-diphosphate
Step 1 of 2: amidophosphoribosyltransferase (EC 2.4.2.14). Genes: MDA_GLEAN10015817 (L5MAF1)
  5-phospho-beta-D-ribosylamine + L-glutamate + diphosphate = 5-phospho-alpha-D-ribose 1-diphosphate + L-glutamine + H2O [RHEA:14905]

Not placed at a step:
Other members. Genes: MDA_GLEAN10011991 (L5MJ05)

Pathway: IMP biosynthesis via de novo pathway (purine metabolism) in Myotis davidii.
